# External stimuli response > symbiont > symbiosis signalling pathway > infection-specific kinase (RINRK)

Organism: Saccharum spontaneum
Source: MapMan bin assignment (PLAZA 5.0)

Genes assigned to this bin (8):
- Sspon.02G0015530-1A
- Sspon.02G0015530-2B
- Sspon.02G0015530-3C
- Sspon.02G0044890-1B
- Sspon.02G0044890-2D
- Sspon.03G0024410-1A
- Sspon.03G0031490-1B
- Sspon.03G0031490-2D

Identifier: 26.10.1.11
Parent bin: External stimuli response > symbiont > symbiosis signalling pathway
